A KEGG organism pathway
Organism: Turicimonas muris YL45 (Prokaryotes > Bacteria > Betaproteobacteria > Burkholderiales)
Projected from a reference pathway through KEGG orthologs, so not all of it need apply to this organism.
Only part of this genome's gene assignments is listed here.

Reactions:
* Enzyme N6-(dihydrolipoyl)lysine <=> Enzyme N6-(lipoyl)lysine. Enzyme N6-(dihydrolipoyl)lysine + NAD+ <=> Enzyme N6-(lipoyl)lysine + NADH + H+ (R07618, EC 1.8.1.4). Catalysed by dihydrolipoyl dehydrogenase: lpdA (I5Q81_12090).
* Acetyl-CoA => Malonyl-CoA. ATP + Acetyl-CoA + HCO3- <=> ADP + Orthophosphate + Malonyl-CoA (R00742, EC 6.4.1.2). Catalysed by acetyl-CoA carboxylase, biotin carboxylase subunit: accC (I5Q81_03750).
* (S)-Malate <=> Fumarate. (S)-Malate <=> Fumarate + H2O (R01082, EC 4.2.1.2). Catalysed by fumarate hydratase, class II: fumC (I5Q81_07755).

The pathway described above: Pyruvate metabolism - Turicimonas muris YL45
KEGG pathway tmuy00620
Class: Metabolism > Carbohydrate metabolism
